Organism: Aquimarina atlantica. Proteins placed by automatic annotation (unreviewed entries).

Sub-pathway: dUMP from dCTP (dUTP route)
Step 2 of 2: dUTP diphosphatase (EC 3.6.1.23). Genes: dut (ATO12_23030, A0A023BQW0)
  dUTP + H2O = dUMP + diphosphate + H(+) [RHEA:10248]

Pathway: dUMP biosynthesis (pyrimidine metabolism) in Aquimarina atlantica.
